Path2Models BMID000000140786: Glycerophospholipid metabolism
Organism: Burkholderia phytofirmans (strain DSM 17436 / PsJN)
30 reactions and 47 genes.
The model assigns no subsystems; reactions are grouped by the KEGG pathway of their KEGG reaction, so a group may be only a fragment of its pathway. Arrows are two-way because the pipeline did not curate directions.

1. CDP-diacylglycerol:L-serine 3-phosphatidyltransferase (MNXR58187_i), EC 2.7.8.8
   H(+) + CMP + 3-sn-phosphatidyl-L-serine <=> a CDP-diacylglycerol + L-serine  (intracellular)
   Genes: Bphyt_1332 or MetaCyc_GJEX_1338_MONOMER

2. CTP:phosphatidate cytidyltransferase (MNXR5890_i), EC 2.7.7.41
   H(+) + diphosphate(3-) + a CDP-diacylglycerol <=> H(+) + a 1,2-diacylglycerol-3-phosphate + CTP(3-)  (intracellular)
   Genes: Bphyt_2450 or MetaCyc_GJEX_2470_MONOMER

3. acyl-CoA:1-acyl-sn-glycerol-3-phosphate 2-O-acyltransferase (MNXR7806_i), EC 2.3.1.51
   a 1,2-diacylglycerol-3-phosphate + CoA <=> 1-acyl-sn-glycerol 3-phosphate + acyl-CoA  (intracellular)
   Genes: Bphyt_0684 or Bphyt_0875 or Bphyt_5696

4. acyl-CoA:sn-glycerol-3-phosphate 1-O-acyltransferase (MNXR6027_i), EC 2.3.1.15
   CoA + 1-acyl-sn-glycerol 3-phosphate <=> acyl-CoA + sn-glycerol 3-phosphate(2-)  (intracellular)
   Genes: Bphyt_2913 or Bphyt_3209 or MetaCyc_GJEX_2949_MONOMER or MetaCyc_GJEX_3254_MONOMER

5. Phosphatidylglycerol cholinephosphohydrolase (MNXR59313_i), EC 3.1.4.3
   H2O + sn-glycerol 3-phosphate(2-) <=> H(+) + 1,2-diacyl-sn-glycerol + sn-glycerol 3-phosphate(2-)  (intracellular)
   Genes: Bphyt_2708 or Bphyt_4267 or Bphyt_5018 or Bphyt_5185 or Bphyt_5961 or Bphyt_7094

6. ATP:1,2-diacylglycerol 3-phosphotransferase (MNXR1417_i), EC 2.7.1.107
   H(+) + a 1,2-diacylglycerol-3-phosphate + ADP <=> ATP + 1,2-diacyl-sn-glycerol  (intracellular)
   Genes: Bphyt_1321 or MetaCyc_GJEX_1327_MONOMER

7. Phosphatidylcholine cholinephosphohydrolase (MNXR26277_i), EC 3.1.4.3
   H(+) + choline phosphate + 1,2-diacyl-sn-glycerol <=> a 1,2-diacyl-sn-glycero-3-phosphocholine + H2O  (intracellular)
   Genes: Bphyt_2708 or Bphyt_4267 or Bphyt_5018 or Bphyt_5185 or Bphyt_5961 or Bphyt_7094 or MetaCyc_GJEX_2736_MONOMER or MetaCyc_GJEX_5258_MONOMER or MetaCyc_GJEX_7171_MONOMER

8. Phosphatidylcholine 2-acylhydrolase (MNXR59236_i), EC 3.1.1.4
   H(+) + fatty acid anion + 1-acylglycerophosphocholine <=> H(+) + a 1,2-diacyl-sn-glycero-3-phosphocholine + H2O  (intracellular)

9. Phosphatidylcholine phosphatidohydrolase (MNXR25497_i), EC 3.1.4.4
   H(+) + a 1,2-diacylglycerol-3-phosphate + choline <=> a 1,2-diacyl-sn-glycero-3-phosphocholine + H2O  (intracellular)

10. CDP-choline:1,2-diacyl-sn-glycerol cholinephosphotransferase (MNXR25388_i), EC 2.7.8.2
   H(+) + a 1,2-diacyl-sn-glycero-3-phosphocholine + CMP <=> CDP-choline(1-) + 1,2-diacyl-sn-glycerol  (intracellular)

11. Phosphatidylethanolamine ethanolaminephosphohydrolase (MNXR56065_i), EC 3.1.4.3
   H2O + sn-glycero-3-phosphoethanolamine zwitterion <=> phosphoethanolamine + 1,2-diacyl-sn-glycerol  (intracellular)
   Genes: Bphyt_2708 or Bphyt_4267 or Bphyt_5018 or Bphyt_5185 or Bphyt_5961 or Bphyt_7094

12. 1,2-diacyl-sn-glycerol 3-phosphate phosphohydrolase (MNXR4097_i), EC 3.1.3.4, 3.1.3.81
   1,2-diacyl-sn-glycerol + phosphate <=> a 1,2-diacylglycerol-3-phosphate + H2O  (intracellular)
   Genes: Bphyt_1321

13. CDP-diacylglycerol phosphatidylhydrolase (MNXR6664_i), EC 3.6.1.26
   H2O + a CDP-diacylglycerol <=> 2 H(+) + a 1,2-diacylglycerol-3-phosphate + CMP  (intracellular)
   Genes: Bphyt_5710 or MetaCyc_GJEX_5783_MONOMER

14. CTP:1,2-diacyl-sn-glycerol 3-phosphotransferase (MNXR61271_i), EC 2.7.1.174
   H(+) + a 1,2-diacylglycerol-3-phosphate + CDP <=> 1,2-diacyl-sn-glycerol + CTP(3-)  (intracellular)
   Genes: Bphyt_1321

15. CTP:choline-phosphate cytidylyltransferase (MNXR1143_i), EC 2.7.7.15
   H(+) + choline phosphate + CTP(3-) <=> H(+) + diphosphate(3-) + CDP-choline(1-)  (intracellular)

16. ATP:ethanolamine O-phosphotransferase (MNXR1922_i), EC 2.7.1.82
   H(+) + phosphoethanolamine + ADP <=> ethanolamine + ATP  (intracellular)
   Genes: MetaCyc_GJEX_45_MONOMER

17. sn-Glycero-3-phosphoethanolamine glycerophosphohydrolase (MNXR2803_i), EC 3.1.4.2, 3.1.4.46
   H2O + sn-glycero-3-phosphoethanolamine zwitterion <=> H(+) + ethanolamine + sn-glycerol 3-phosphate(2-)  (intracellular)
   Genes: Bphyt_0513 or Bphyt_3508

18. ethanolamine ammonia-lyase (acetaldehyde-forming) (MNXR1921_i), EC 4.3.1.7
   NH4(+) + acetaldehyde <=> ethanolamine  (intracellular)
   Genes: Bphyt_0021 or Bphyt_0022 or MetaCyc_GJEX_21_MONOMER or MetaCyc_GJEX_22_MONOMER

19. L-1-phosphatidylethanolamine:L-serine phosphatidyltransferase (MNXR57369_i), EC 2.7.8.29
   ethanolamine + 3-sn-phosphatidyl-L-serine <=> sn-glycero-3-phosphoethanolamine zwitterion + L-serine  (intracellular)
   Genes: Bphyt_1331

20. Phsophatidyl-L-serine carboxy-lyase (MNXR56304_i), EC 4.1.1.65
   H(+) + 3-sn-phosphatidyl-L-serine <=> CO(2) + sn-glycero-3-phosphoethanolamine zwitterion  (intracellular)
   Genes: Bphyt_1331 or MetaCyc_GJEX_1337_MONOMER or MetaCyc_GJEX_3862_MONOMER

21. sn-Glycerol-3-phosphate:NAD+ 2-oxidoreductase (MNXR2438_i), EC 1.1.1.261, 1.1.1.8, 1.1.1.94
   H(+) + NADH(2-) + glycerone phosphate <=> sn-glycerol 3-phosphate(2-) + NAD(+)  (intracellular)
   Genes: Bphyt_0538 or MetaCyc_GJEX_3366_MONOMER

22. sn-Glycerol-3-phosphate:NADP+ 2-oxidoreductase (MNXR2439_i), EC 1.1.1.261, 1.1.1.94
   H(+) + NADPH + glycerone phosphate <=> NADP(+) + sn-glycerol 3-phosphate(2-)  (intracellular)
   Genes: Bphyt_0538 or MetaCyc_GJEX_3366_MONOMER or MetaCyc_GJEX_540_MONOMER

23. sn-Glycerol-3-phosphate:(acceptor) 2-oxidoreductase (MNXR55514_i), EC 1.1.5.3, 1.1.99.5
   H(+) + sn-glycerol 3-phosphate(2-) + FAD <=> H(+) + FADH2 + glycerone phosphate  (intracellular)
   Genes: Bphyt_3320

24. Phosphatidylglycerophosphate phosphohydrolase (MNXR56093_i), EC 3.1.3.27
   H2O + 3-(3-sn-phosphatidyl)-sn-glycerol 1-phosphate <=> sn-glycerol 3-phosphate(2-) + phosphate  (intracellular)
   Genes: Bphyt_3401 or MetaCyc_GJEX_3447_MONOMER

25. sn-Glycero-3-phosphocholine glycerophosphohydrolase (MNXR2802_i), EC 3.1.4.2, 3.1.4.46
   H2O + L-alpha-glycerophosphocholine <=> H(+) + sn-glycerol 3-phosphate(2-) + choline  (intracellular)
   Genes: Bphyt_0513 or Bphyt_3508

26. ATP:choline phosphotransferase (MNXR1153_i), EC 2.7.1.32
   H(+) + choline phosphate + ADP <=> ATP + choline  (intracellular)
   Genes: MetaCyc_GJEX_45_MONOMER

27. CDP-diacylglycerol:sn-glycerol-3-phosphate 3-phosphatidyltransferase (MNXR1099_i), EC 2.7.8.5
   H(+) + CMP + 3-(3-sn-phosphatidyl)-sn-glycerol 1-phosphate <=> a CDP-diacylglycerol + sn-glycerol 3-phosphate(2-)  (intracellular)
   Genes: Bphyt_2888 or MetaCyc_GJEX_2924_MONOMER

28. CDP-diacylglycerol:phosphatidylglycerol 3-phosphatidyltransferase (MNXR59314_i), EC 2.7.8.-, 2.7.8.5
   H(+) + CMP + a cardiolipin <=> a CDP-diacylglycerol + sn-glycerol 3-phosphate(2-)  (intracellular)
   Genes: Bphyt_0658 or Bphyt_2471 or Bphyt_4470 or MetaCyc_GJEX_2491_MONOMER

29. R07390 (MNXR56282_i), EC 2.7.8.-
   alditol + a cardiolipin <=> 2 sn-glycerol 3-phosphate(2-)  (intracellular)
   Genes: Bphyt_0658 or Bphyt_2471 or Bphyt_4470 or MetaCyc_GJEX_2491_MONOMER

30. Phosphatidylcholine 1-acylhydrolase (MNXR56256_i), EC 3.1.1.32
   H(+) + 2-acylglycerophosphocholine + fatty acid anion <=> H(+) + a 1,2-diacyl-sn-glycero-3-phosphocholine + H2O  (intracellular)
   Genes: MetaCyc_GJEX_2331_MONOMER